MapMan bin: Protein modification > lipidation > glycophosphatidylinositol (GPI) anchor addition > GPI pre-assembly > GPI N-acetylglucosamine transferase complex > component PIG-Q
Species: Fragaria vesca
Database: MapMan bin assignment (PLAZA 5.0)
Identifier: 18.3.4.1.1.5
Parent bin: Protein modification > lipidation > glycophosphatidylinositol (GPI) anchor addition > GPI pre-assembly > GPI N-acetylglucosamine transferase complex

Genes assigned to this bin (1):
- FvH4_6g24900
